Gluconeogenesis in candidate division MSBL1 archaeon SCGC-AAA261O19

Class: Carbohydrate biosynthesis. Proteins placed by automatic annotation (unreviewed entries).

Member: phosphoenolpyruvate carboxykinase (GTP) (EC 4.1.1.32). Genes: pckG (AKJ48_00990, A0A133VEM6)
  oxaloacetate + GTP = phosphoenolpyruvate + GDP + CO2 [RHEA:10388]
Member: fructose-bisphosphatase (EC 3.1.3.11); fructose-bisphosphate aldolase (EC 4.1.2.13). Genes: fbp (AKJ48_01515, A0A133VEA5)
  beta-D-fructose 1,6-bisphosphate + H2O = beta-D-fructose 6-phosphate + phosphate [RHEA:11064]
  beta-D-fructose 1,6-bisphosphate = D-glyceraldehyde 3-phosphate + dihydroxyacetone phosphate [RHEA:14729]
